Phosphatidylglycerol biosynthesis in Vibrio mytili

Class: Phospholipid metabolism. Proteins placed by automatic annotation (unreviewed entries).

Sub-pathway: phosphatidylglycerol from CDP-diacylglycerol
Step 2 of 2: phosphatidylglycerophosphatase (EC 3.1.3.27). Genes: SU60_09800 (A0A0C3E9I2)
  a 1,2-diacyl-sn-glycero-3-phospho-(1'-sn-glycero-3'-phosphate) + H2O = a 1,2-diacyl-sn-glycero-3-phospho-(1'-sn-glycerol) + phosphate [RHEA:33751]
